# Carotenoid biosynthesis - Apium graveolens (celery)
KEGG pathway agrv00906
Organism: Apium graveolens (celery) (Eukaryotes > Plants > Eudicots > Parsley family)
The steps and any description are KEGG's general ones. This genome's genes are matched to them by orthology.
Only part of this genome's gene assignments is listed here.
Class: Metabolism > Metabolism of terpenoids and polyketides

[Lutein biosynthesis, plants, lycopene => lutein (module M01040, complete in this genome)]
(1) Lycopene <=> delta-Carotene (R06963, EC 5.5.1.18). Catalysed by lycopene epsilon-cyclase: 141677989.
(2) delta-Carotene <=> alpha-Carotene (R06962, EC 5.5.1.19). Catalysed by lycopene beta-cyclase: 141689694.
(3) alpha-Carotene => Zeinoxanthin. alpha-Carotene + 2 Reduced ferredoxin + H+ + Oxygen <=> Zeinoxanthin + 2 Oxidized ferredoxin + H2O (R07530, EC 1.14.-.-). Catalysed by beta-ring hydroxylase: 141659612.
(4) Zeinoxanthin => Lutein. Zeinoxanthin + [Reduced NADPH---hemoprotein reductase] + Oxygen <=> Lutein + [Oxidized NADPH---hemoprotein reductase] + H2O (R07531, EC 1.14.14.158). Catalysed by carotenoid epsilon hydroxylase: 141709020.

[Zeaxanthin biosynthesis, lycopene => beta-carotene => zeaxanthin (module M01045, complete in this genome)]
(1) Lycopene <=> gamma-Carotene (R05341, EC 5.5.1.19). Catalysed by lycopene beta-cyclase: 141689694.
(2) gamma-Carotene <=> beta-Carotene (R03824, EC 5.5.1.19). Catalysed by lycopene beta-cyclase: 141689694.
(3) beta-Carotene => beta-Cryptoxanthin. beta-Carotene + 2 Reduced ferredoxin + H+ + Oxygen <=> beta-Cryptoxanthin + 2 Oxidized ferredoxin + H2O (R07558, EC 1.14.-.-). Catalysed by beta-ring hydroxylase: 141659612.
(4) beta-Cryptoxanthin => Zeaxanthin. beta-Cryptoxanthin + 2 Reduced ferredoxin + H+ + Oxygen <=> Zeaxanthin + 2 Oxidized ferredoxin + H2O (R07559, EC 1.14.-.-). Catalysed by beta-ring hydroxylase: 141659612.

[Further reactions]
  15-cis-Phytoene => 15,9'-dicis-Phytofluene. 15-cis-Phytoene + Plastoquinone <=> 15,9'-dicis-Phytofluene + Plastoquinol (R09653, EC 1.3.5.5). Catalysed by 15-cis-phytoene desaturase: 141717574.
  15,9'-dicis-Phytofluene => 9,15,9'-tricis-zeta-Carotene. 15,9'-dicis-Phytofluene + Plastoquinone <=> 9,15,9'-tricis-zeta-Carotene + Plastoquinol (R09654, EC 1.3.5.5). Catalysed by 15-cis-phytoene desaturase: 141717574.
  9,15,9'-tricis-zeta-Carotene <=> 9,9'-dicis-zeta-Carotene (R09655, EC 5.2.1.12). Catalysed by zeta-carotene isomerase: 141659476.
  all-trans-Phytofluene => all-trans-zeta-Carotene. all-trans-Phytofluene + Acceptor <=> all-trans-zeta-Carotene + Reduced acceptor (R04787, EC 1.3.5.5). Catalysed by 15-cis-phytoene desaturase: 141717574.
  Xanthoxin => Abscisic aldehyde. Xanthoxin + NAD+ <=> Abscisic aldehyde + NADH + H+ (R06954, EC 1.1.1.288). Catalysed by xanthoxin dehydrogenase: 141667819.
  15-cis-Phytoene => all-trans-Phytofluene. all-trans-Phytoene + Acceptor <=> all-trans-Phytofluene + Reduced acceptor (R04786, EC 1.3.5.5). Catalysed by 15-cis-phytoene desaturase: 141717574.
  all-trans-Neurosporene <=> beta-Zeacarotene (R04801, EC 5.5.1.19). Catalysed by lycopene beta-cyclase: 141689694.
  beta-Zeacarotene <=> 7,8-Dihydro-beta-carotene (R07856, EC 5.5.1.19). Catalysed by lycopene beta-cyclase: 141689694.
  delta-Carotene <=> epsilon-Carotene (R07840, EC 5.5.1.18). Catalysed by lycopene epsilon-cyclase: 141677989.
  alpha-Carotene => alpha-Cryptoxanthin. alpha-Carotene + [Reduced NADPH---hemoprotein reductase] + Oxygen <=> alpha-Cryptoxanthin + [Oxidized NADPH---hemoprotein reductase] + H2O (R07850, EC 1.14.14.158). Catalysed by carotenoid epsilon hydroxylase: 141709020.
  9-cis-beta-Carotene => 9-cis-10'-Apo-beta-carotenal. 9-cis-beta-Carotene + Oxygen <=> 9-cis-10'-Apo-beta-carotenal + beta-Ionone (R10557, EC 1.13.11.68). Catalysed by 9-cis-beta-carotene 9',10'-cleaving dioxygenase: 141719118.
  9-cis-10'-Apo-beta-carotenal => Carlactone. 9-cis-10'-Apo-beta-carotenal + 2 Oxygen <=> Carlactone + (2E,4E,6E)-7-Hydroxy-4-methylhepta-2,4,6-trienal (R10558, EC 1.13.11.69). Catalysed by carlactone synthase / all-trans-10'-apo-beta-carotenal 13,14-cleaving dioxygenase: 141670905.
  Carlactone <=> (11R)-Carlactonoic acid (R13560). Catalysed by carlactone C-19 oxidase: 141664288.
  (11R)-Carlactonoic acid => (11R)-Methyl carlactonoate. (11R)-Carlactonoic acid + S-Adenosyl-L-methionine <=> (11R)-Methyl carlactonoate + S-Adenosyl-L-homocysteine (R13561, EC 2.1.1.-). Catalysed by carlactonoate methyltransferase: 141684050.

[Modules complete in this genome]
  Lutein biosynthesis, plants, lycopene => lutein (M01040)
  Zeaxanthin biosynthesis, lycopene => beta-carotene => zeaxanthin (M01045)
